# Fatty acid degradation - Anopheles funestus (African malaria mosquito)
KEGG pathway afun00071
Organism: Anopheles funestus (African malaria mosquito) (Eukaryotes > Animals > Insects > Diptera)
Derived from the reference map by orthology, which does not show that the pathway is active here.
Class: Metabolism > Lipid metabolism

[beta-Oxidation (module M00087, complete in this genome)]
1. Palmitoyl-CoA => trans-Hexadec-2-enoyl-CoA. Palmitoyl-CoA + FAD <=> trans-Hexadec-2-enoyl-CoA + FADH2 (R01279, EC 1.3.3.6, 1.3.8.7, 1.3.8.9). Catalysed by acyl-CoA oxidase: 125766203, Acox3 (125766228), 125767963, 125767964, 125770015; acyl-CoA dehydrogenase: Mcad (125772149); very long chain acyl-CoA dehydrogenase: 125766327, 125766329, 125766330, 125766331.
2. trans-Hexadec-2-enoyl-CoA <=> (S)-3-Hydroxyhexadecanoyl-CoA. (S)-3-Hydroxyhexadecanoyl-CoA <=> trans-Hexadec-2-enoyl-CoA + H2O (R04738, EC 4.2.1.17). Catalysed by enoyl-CoA hydratase: Echs1 (125770248); enoyl-CoA hydratase / long-chain 3-hydroxyacyl-CoA dehydrogenase: Mtpalpha (125761799).
3. (S)-3-Hydroxyhexadecanoyl-CoA <=> 3-Oxopalmitoyl-CoA. (S)-3-Hydroxyhexadecanoyl-CoA + NAD+ <=> 3-Oxopalmitoyl-CoA + NADH + H+ (R04737, EC 1.1.1.211, 1.1.1.35). Catalysed by 3-hydroxyacyl-CoA dehydrogenase: 125770920; enoyl-CoA hydratase / long-chain 3-hydroxyacyl-CoA dehydrogenase: Mtpalpha.
4. 3-Oxopalmitoyl-CoA <=> Tetradecanoyl-CoA + Acetyl-CoA. Tetradecanoyl-CoA + Acetyl-CoA <=> CoA + 3-Oxopalmitoyl-CoA (R03991, EC 2.3.1.16). Catalysed by acetyl-CoA acyltransferase 2: yip2 (125768874); acetyl-CoA acyltransferase: Mtpbeta (125770201).
5. Tetradecanoyl-CoA => trans-Tetradec-2-enoyl-CoA. Tetradecanoyl-CoA + FAD <=> trans-Tetradec-2-enoyl-CoA + FADH2 (R03990, EC 1.3.3.6, 1.3.8.7, 1.3.8.9). Catalysed by acyl-CoA oxidase: 125766203, Acox3, 125767963, 125767964, 125770015; acyl-CoA dehydrogenase: Mcad; very long chain acyl-CoA dehydrogenase: 125766327, 125766329, 125766330, 125766331.
6. trans-Tetradec-2-enoyl-CoA <=> (S)-3-Hydroxytetradecanoyl-CoA. (S)-3-Hydroxytetradecanoyl-CoA <=> trans-Tetradec-2-enoyl-CoA + H2O (R04740, EC 4.2.1.17). Catalysed by enoyl-CoA hydratase: Echs1; enoyl-CoA hydratase / long-chain 3-hydroxyacyl-CoA dehydrogenase: Mtpalpha.
7. (S)-3-Hydroxytetradecanoyl-CoA <=> 3-Oxotetradecanoyl-CoA. (S)-3-Hydroxytetradecanoyl-CoA + NAD+ <=> 3-Oxotetradecanoyl-CoA + NADH (R04739, EC 1.1.1.211, 1.1.1.35). Catalysed by 3-hydroxyacyl-CoA dehydrogenase: 125770920; enoyl-CoA hydratase / long-chain 3-hydroxyacyl-CoA dehydrogenase: Mtpalpha.
8. 3-Oxotetradecanoyl-CoA <=> Lauroyl-CoA + Acetyl-CoA. Lauroyl-CoA + Acetyl-CoA <=> CoA + 3-Oxotetradecanoyl-CoA (R03858, EC 2.3.1.16). Catalysed by acetyl-CoA acyltransferase 2: yip2; acetyl-CoA acyltransferase: Mtpbeta.
9. Lauroyl-CoA => 2-trans-Dodecenoyl-CoA. Lauroyl-CoA + FAD <=> 2-trans-Dodecenoyl-CoA + FADH2 (R03857, EC 1.3.3.6, 1.3.8.7). Catalysed by acyl-CoA oxidase: 125766203, Acox3, 125767963, 125767964, 125770015; acyl-CoA dehydrogenase: Mcad.
10. 2-trans-Dodecenoyl-CoA <=> (S)-3-Hydroxydodecanoyl-CoA. (S)-3-Hydroxydodecanoyl-CoA <=> 2-trans-Dodecenoyl-CoA + H2O (R04170, EC 4.2.1.17). Catalysed by enoyl-CoA hydratase: Echs1; enoyl-CoA hydratase / long-chain 3-hydroxyacyl-CoA dehydrogenase: Mtpalpha.
11. (S)-3-Hydroxydodecanoyl-CoA <=> 3-Oxododecanoyl-CoA. (S)-3-Hydroxydodecanoyl-CoA + NAD+ <=> 3-Oxododecanoyl-CoA + NADH + H+ (R04741, EC 1.1.1.211, 1.1.1.35). Catalysed by 3-hydroxyacyl-CoA dehydrogenase: 125770920; enoyl-CoA hydratase / long-chain 3-hydroxyacyl-CoA dehydrogenase: Mtpalpha.
12. 3-Oxododecanoyl-CoA <=> Decanoyl-CoA + Acetyl-CoA. Decanoyl-CoA + Acetyl-CoA <=> CoA + 3-Oxododecanoyl-CoA (R04742, EC 2.3.1.16). Catalysed by acetyl-CoA acyltransferase 2: yip2; acetyl-CoA acyltransferase: Mtpbeta.
13. Decanoyl-CoA => trans-Dec-2-enoyl-CoA. Decanoyl-CoA + FAD <=> trans-Dec-2-enoyl-CoA + FADH2 (R04754, EC 1.3.3.6, 1.3.8.7). Catalysed by acyl-CoA oxidase: 125766203, Acox3, 125767963, 125767964, 125770015; acyl-CoA dehydrogenase: Mcad.
14. trans-Dec-2-enoyl-CoA <=> (S)-Hydroxydecanoyl-CoA. (S)-Hydroxydecanoyl-CoA <=> trans-Dec-2-enoyl-CoA + H2O (R04744, EC 4.2.1.17). Catalysed by enoyl-CoA hydratase: Echs1; enoyl-CoA hydratase / long-chain 3-hydroxyacyl-CoA dehydrogenase: Mtpalpha.
15. (S)-Hydroxydecanoyl-CoA <=> 3-Oxodecanoyl-CoA. (S)-Hydroxydecanoyl-CoA + NAD+ <=> 3-Oxodecanoyl-CoA + NADH + H+ (R04743, EC 1.1.1.211, 1.1.1.35). Catalysed by 3-hydroxyacyl-CoA dehydrogenase: 125770920; enoyl-CoA hydratase / long-chain 3-hydroxyacyl-CoA dehydrogenase: Mtpalpha.
16. 3-Oxodecanoyl-CoA <=> Octanoyl-CoA + Acetyl-CoA. Octanoyl-CoA + Acetyl-CoA <=> CoA + 3-Oxodecanoyl-CoA (R03778, EC 2.3.1.16). Catalysed by acetyl-CoA acyltransferase 2: yip2; acetyl-CoA acyltransferase: Mtpbeta.
17. Octanoyl-CoA => trans-Oct-2-enoyl-CoA. Octanoyl-CoA + FAD <=> trans-Oct-2-enoyl-CoA + FADH2 (R03777, EC 1.3.3.6, 1.3.8.7). Catalysed by acyl-CoA oxidase: 125766203, Acox3, 125767963, 125767964, 125770015; acyl-CoA dehydrogenase: Mcad.
18. trans-Oct-2-enoyl-CoA <=> (S)-3-Hydroxyoctanoyl-CoA. (S)-3-Hydroxyoctanoyl-CoA <=> trans-Oct-2-enoyl-CoA + H2O (R04746, EC 4.2.1.17). Catalysed by enoyl-CoA hydratase: Echs1; enoyl-CoA hydratase / long-chain 3-hydroxyacyl-CoA dehydrogenase: Mtpalpha.
19. (S)-3-Hydroxyoctanoyl-CoA <=> 3-Oxooctanoyl-CoA. (S)-3-Hydroxyoctanoyl-CoA + NAD+ <=> 3-Oxooctanoyl-CoA + NADH + H+ (R04745, EC 1.1.1.211, 1.1.1.35). Catalysed by 3-hydroxyacyl-CoA dehydrogenase: 125770920; enoyl-CoA hydratase / long-chain 3-hydroxyacyl-CoA dehydrogenase: Mtpalpha.
20. 3-Oxooctanoyl-CoA <=> Hexanoyl-CoA + Acetyl-CoA. Hexanoyl-CoA + Acetyl-CoA <=> CoA + 3-Oxooctanoyl-CoA (R04747, EC 2.3.1.16). Catalysed by acetyl-CoA acyltransferase 2: yip2; acetyl-CoA acyltransferase: Mtpbeta.
21. Hexanoyl-CoA => trans-Hex-2-enoyl-CoA. Hexanoyl-CoA + FAD <=> trans-Hex-2-enoyl-CoA + FADH2 (R04751, EC 1.3.3.6, 1.3.8.1, 1.3.8.5, 1.3.8.7). Catalysed by acyl-CoA oxidase: 125766203, Acox3, 125767963, 125767964, 125770015; butyryl-CoA dehydrogenase: Arc42 (125761232), 125763760; acyl-CoA dehydrogenase: Mcad; short-chain 2-methylacyl-CoA dehydrogenase: 125761965.
22. trans-Hex-2-enoyl-CoA <=> (S)-Hydroxyhexanoyl-CoA. (S)-Hydroxyhexanoyl-CoA <=> trans-Hex-2-enoyl-CoA + H2O (R04749, EC 4.2.1.17). Catalysed by enoyl-CoA hydratase: Echs1; enoyl-CoA hydratase / long-chain 3-hydroxyacyl-CoA dehydrogenase: Mtpalpha.
23. (S)-Hydroxyhexanoyl-CoA <=> 3-Oxohexanoyl-CoA. (S)-Hydroxyhexanoyl-CoA + NAD+ <=> 3-Oxohexanoyl-CoA + NADH + H+ (R04748, EC 1.1.1.211, 1.1.1.35). Catalysed by 3-hydroxyacyl-CoA dehydrogenase: 125770920; enoyl-CoA hydratase / long-chain 3-hydroxyacyl-CoA dehydrogenase: Mtpalpha.
24. 3-Oxohexanoyl-CoA <=> Butanoyl-CoA + Acetyl-CoA. Acetyl-CoA + Butanoyl-CoA <=> CoA + 3-Oxohexanoyl-CoA (R01177, EC 2.3.1.16, 2.3.1.9). Catalysed by acetyl-CoA C-acetyltransferase: Acat2 (125760435), Acat1 (125771648); acetyl-CoA acyltransferase 2: yip2; acetyl-CoA acyltransferase: Mtpbeta.
25. Butanoyl-CoA => Crotonoyl-CoA. Butanoyl-CoA + FAD <=> FADH2 + Crotonoyl-CoA (R01175, EC 1.3.3.6, 1.3.8.1, 1.3.8.7). Catalysed by acyl-CoA oxidase: 125766203, Acox3, 125767963, 125767964, 125770015; butyryl-CoA dehydrogenase: Arc42, 125763760; acyl-CoA dehydrogenase: Mcad; short-chain 2-methylacyl-CoA dehydrogenase: 125761965.
26. Crotonoyl-CoA <=> (S)-3-Hydroxybutanoyl-CoA. (S)-3-Hydroxybutanoyl-CoA <=> Crotonoyl-CoA + H2O (R03026, EC 4.2.1.17). Catalysed by enoyl-CoA hydratase: Echs1; enoyl-CoA hydratase / long-chain 3-hydroxyacyl-CoA dehydrogenase: Mtpalpha.
27. (S)-3-Hydroxybutanoyl-CoA <=> Acetoacetyl-CoA. (S)-3-Hydroxybutanoyl-CoA + NAD+ <=> Acetoacetyl-CoA + NADH + H+ (R01975, EC 1.1.1.35). Catalysed by 3-hydroxyacyl-CoA dehydrogenase: 125770920.
28. Acetoacetyl-CoA <=> Acetyl-CoA. 2 Acetyl-CoA <=> CoA + Acetoacetyl-CoA (R00238, EC 2.3.1.16, 2.3.1.9). Catalysed by acetyl-CoA C-acetyltransferase: Acat2, Acat1; acetyl-CoA acyltransferase 2: yip2; acetyl-CoA acyltransferase: Mtpbeta.

[Further reactions]
Hexadecanoic acid <=> Palmitoyl-CoA. ATP + Hexadecanoic acid + CoA <=> AMP + Palmitoyl-CoA + Diphosphate (R01280, EC 6.2.1.3). Catalysed by long-chain-fatty-acid---CoA ligase: Acsl (125766473), 125770056; long-chain-fatty-acid---CoA ligase: bgm (125765558).
L-Palmitoylcarnitine => Palmitoyl-CoA. Palmitoyl-CoA + L-Carnitine <=> CoA + L-Palmitoylcarnitine (R01923, EC 2.3.1.21). Catalysed by carnitine O-palmitoyltransferase 1, liver isoform: whd (125766638); carnitine O-palmitoyltransferase 2: CPT2 (125761755).
Glutaryl-CoA => Crotonoyl-CoA. Glutaryl-CoA + FAD <=> FADH2 + Crotonoyl-CoA + CO2 (R02487, EC 1.3.8.6). Catalysed by glutaryl-CoA dehydrogenase: 125762440.
cis,cis-3,6-Dodecadienoyl-CoA <=> trans,cis-Lauro-2,6-dienoyl-CoA (R04756, EC 5.3.3.8). Catalysed by Delta3-Delta2-enoyl-CoA isomerase: 125762633; Delta3-Delta2-enoyl-CoA isomerase: Dci (125767689).
Primary alcohol <=> Aldehyde. Primary alcohol + NAD+ <=> Aldehyde + NADH + H+ (R00623, EC 1.1.1.1). Catalysed by S-(hydroxymethyl)glutathione dehydrogenase / alcohol dehydrogenase: Fdh (125769651).
Aldehyde <=> Fatty acid. Aldehyde + NAD+ + H2O <=> Fatty acid + NADH + H+ (R00631, EC 1.2.1.3). Catalysed by aldehyde dehydrogenase (NAD+): 125761710, Aldh (125762067), 125766128; aldehyde dehydrogenase family 7 member A1: Aldh7A1 (125772824).

[Modules complete in this genome]
beta-Oxidation, acyl-CoA synthesis (M00086)
beta-Oxidation (M00087)
